Organism: Populus trichocarpa
Source: MapMan bin assignment (PLAZA 5.0)

Genes assigned to this bin (1):
- LOC18096994 (plastidal glycolate/glycerate translocator 1, chloroplastic)

MapMan bin: Solute transport > carrier-mediated transport > glycerate:glycolate transporter (PLGG1)
Identifier: 24.2.18
Parent bin: Solute transport > carrier-mediated transport
